Organism: Sequoiadendron giganteum
Source: MapMan bin assignment (PLAZA 5.0)

Genes assigned to this bin (1):
- SEGI_27871

MapMan bin: Vesicle trafficking > post-Golgi trafficking > clathrin coated vesicle (CCV) machinery > AP-1 trans-Golgi network cargo adaptor complex > large subunit gamma (AP1G)
Identifier: 22.3.1.2.1
Parent bin: Vesicle trafficking > post-Golgi trafficking > clathrin coated vesicle (CCV) machinery > AP-1 trans-Golgi network cargo adaptor complex
